# cadherin mediated signaling pathway

Organism: Heterocephalus glaber
Source: Rat Genome Database Pathway Ontology annotations
Evidence codes: ISO sequence orthology

Cadherins represent a large protein superfamily with many and important roles in cell adhesion and signaling. Cadherins are characterized by the presence of the extracellular cadherin, calcium-binding repeat. The number and structural similarities of repeats across families vary.

Genes annotated directly (1):
- Cdh2 (cadherin 2): ISO PMID:16515795

Further genes annotated to more specific terms (95):
Abi1, Actn1, Ajuba, Akt1, Akt2, Ap1m1, Aqp3, Aqp5, Arf6, Axin1, Calm1, Calm2, Calm3, Camk2g, Camsap3, Casr, Ccnd1, Cdc42, Cdh1, Cnr1, Crk, Csnk2a1, Csnk2a2, Csnk2b, Ctnna1,
Ctnnb1, Ctnnd1, Cttn, Cyfip2, Dagla, Daglb, Dctn1, Diaph1, Dlg1, Efna1, Egfr, Enah, Epha2, Exoc3, Exoc4, Fer, Fgfr1, Fmn1, Fyn, Gap43, Git1, Gja1, Gria2, Gsn, Hgf,
Igf1, Igf1r, Iqgap1, Itgae, Itgb7, Jup, Kif5b, Kifc3, Klhl20, Lima1, LOC101723532, Lpp, Lrp5, Mapk8, Mapre1, Met, Mgat3, Myl2, Myo6, Nck1, Nckap1, Nectin2, Pik3ca, Pik3r1, Pip5k1a,
Pip5k1c, Plcg1, Plekha7, Ptpn1, Ptpn11, Rac1, Rap1a, Rap1b, Rapgef1, Rhoa, Rock1, Src, Stx4, Tiam1, Tjp1, Vasp, Vav2, Vcl, Wasf2, Zyx

Identifier: PW:0000333
Parent terms: is a cell-cell signaling pathway
Child terms with annotated genes: classical cadherin signaling pathway (96)
